Two-component system - Campylobacter vicugnae
KEGG pathway camz02020
Organism: Campylobacter vicugnae (Prokaryotes > Bacteria > Campylobacterota > Campylobacter)
Genes are placed on KEGG's reference pathway by orthology. The organism may not use every step.
Class: Environmental Information Processing > Signal transduction

Interactions and regulation (reference wiring, genes placed by orthology):
Orthophosphate is linked to CVIC12175_1555 [phoR] (relation type not given).
CVIC12175_1555 [phoR] activates CVIC12175_1556 [phoB1] by phosphorylation.
The complex of cheA + CVIC12175_0242 [mcp] group (CVIC12175_0242 [mcp], CVIC12175_0274 [mcp], CVIC12175_0450 [mcp], CVIC12175_0597 [mcp], CVIC12175_1137 [mcp], CVIC12175_1261 [mcp]) + cheW activates cheY, cheB' and cheV by phosphorylation.
cheB' inhibits CVIC12175_0242 [mcp] group by demethylation.
cheR activates CVIC12175_0242 [mcp] group by methylation.

Genes:
CVIC12175_1555: two-component system sensor histidine kinase [K07636; EC 2.7.13.3]
CVIC12175_1556: two-component system response regulator [K07658]
pstS (CVIC12175_1560): phosphate ABC transporter, periplasmic phosphate-binding protein [K02040]
htrA (CVIC12175_0906): periplasmic heat shock serine protease HtrA, Do family [K04771; EC 3.4.21.107]
fla1 (CVIC12175_0014): flagellin [K02406]
flaC (CVIC12175_0627): flagellar secreted protein [K02406]
fla2 (CVIC12175_0943): flagellin [K02406]
fla3 (CVIC12175_0991): flagellin [K02406]
fla4 (CVIC12175_1171): flagellin [K02406]
fliA (CVIC12175_0313): RNA polymerase sigma28 factor [K02405]
motA (CVIC12175_1379): flagellar motor protein [K02556]
dnaA (CVIC12175_0001): chromosomal replication initiator protein [K02313]
dcuB (CVIC12175_0034): anaerobic C4-dicarboxylate transporter [K07792]
CVIC12175_1131: cytochrome b [K08350]
csrA (CVIC12175_0788): carbon storage regulator [K03563]
glnD (CVIC12175_1182): [protein-PII] uridylyltransferase [K00990; EC 2.7.7.59]
glnA (CVIC12175_0823): glutamine synthetase [K01915; EC 6.3.1.2]
dctA (CVIC12175_0126): C4-dicarboxylate transport protein [K11103]
rpoN (CVIC12175_0772): RNA polymerase sigma54 factor [K03092]
hydC (CVIC12175_1052): [NiFe] hydrogenase, cytochrome b subunit [K03620]
cheR (CVIC12175_0649): MCP protein methyltransferase [K00575; EC 2.1.1.80]
CVIC12175_0242: Cache sensor-containing MCP-domain signal transduction protein [K03406]
CVIC12175_0274: NIT sensor-containing MCP-domain signal transduction protein [K03406]
CVIC12175_0450: MCP-domain signal transduction protein [K03406]
CVIC12175_0597: MCP-domain signal transduction protein [K03406]
CVIC12175_1137: MCP-domain signal transduction protein (DUF3365 domain) [K03406]
CVIC12175_1261: MCP-domain signal transduction protein [K03406]
cheW (CVIC12175_0267): purine-binding chemotaxis protein CheW [K03408]
cheA (CVIC12175_0266): chemotaxis sensory histidine kinase [K03407; EC 2.7.13.3]
cheY (CVIC12175_0411): chemotaxis regulatory protein [K03413]
cheB' (CVIC12175_0650): MCP protein-glutamate methylesterase [K03412; EC 3.1.1.61, 3.5.1.44]
cheV (CVIC12175_0265): chemotaxis signal transduction protein CheV [K03415]
petA (CVIC12175_1329): ubiquinol cytochrome c oxidoreductase PetABC, 2Fe-2S subunit [K00411; EC 7.1.1.8]
petB (CVIC12175_1330): ubiquinol cytochrome c oxidoreductase PetABC, cytochrome b subunit [K00412]
petC (CVIC12175_1331): ubiquinol cytochrome c oxidoreductase PetABC, membrane-bound cytochrome c subunit [K00413]
cccA (CVIC12175_0214): periplasmic monoheme cytochrome c553 [K08738]
ccoN (CVIC12175_1208): cytochrome c oxidase CcoNOPQ, cbb3-type, subunit I [K00404; EC 7.1.1.9]
ccoO (CVIC12175_1207): cytochrome c oxidase CcoNOPQ, cbb3-type, membrane-bound monoheme cytochrome c subunit II [K00405]
ccoQ (CVIC12175_1206): cytochrome c oxidase CcoNOPQ, cbb3-type, subunit IV [K00407]
ccoP (CVIC12175_1205): cytochrome c oxidase CcoNOPQ, cbb3-type, membrane-bound monoheme cytochrome c subunit III [K00406]
CVIC12175_1636: low molecular weight protein-tyrosine-phosphatase [K25307; EC 3.1.3.48]
